MapMan bin: Redox homeostasis > ascorbate-based redox regulation > cyt-b561 electron shuttle hemoprotein (CYBASC)
Species: Petunia axillaris
Database: MapMan bin assignment (PLAZA 5.0)
Identifier: 10.5.5
Parent bin: Redox homeostasis > ascorbate-based redox regulation

Genes assigned to this bin (7):
Peaxi162Scf01464g00028, Peaxi162Scf00019g01111, Peaxi162Scf00064g01323, Peaxi162Scf01169g00017, Peaxi162Scf00086g00616, Peaxi162Scf01169g00018, Peaxi162Scf00367g00727
